Aeromonas_bestiarum_S27_bc27_testmultiplegenomes (TheMEMOLab/SalmonMicrobialGenomeAtlas_SMGA): Inositol phosphate metabolism
Organism: Aeromonas bestiarum
3 reactions and 1 gene.

- Water + 1D-myo-inositol 1-phosphate(2-) -> myo-inositol + hydrogenphosphate in the cytosol. Myo-Inositol 1-Phosphatase (EC 3.1.3.25), encoded by Aeromonas_bestiarum_S27_bc27__testmultiplegenomes.RAST.CDS.96.
- Water + 1D-myo-inositol 3-phosphate(2-) -> myo-inositol + hydrogenphosphate in the cytosol. Myo-Inositol 3-Phosphatase (EC 3.1.3.25), encoded by Aeromonas_bestiarum_S27_bc27__testmultiplegenomes.RAST.CDS.96.
- Water + 1D-myo-inositol 4-phosphate(2-) -> myo-inositol + hydrogenphosphate in the cytosol. Myo-Inositol 4-Phosphatase (EC 3.1.3.25), encoded by Aeromonas_bestiarum_S27_bc27__testmultiplegenomes.RAST.CDS.96.